MapMan bin: Amino acid metabolism > degradation > aromatic amino acid > tyrosine > homogentisate dioxygenase
Species: Quercus lobata
Database: MapMan bin assignment (PLAZA 5.0)
Identifier: 4.2.8.4.2
Parent bin: Amino acid metabolism > degradation > aromatic amino acid > tyrosine

Genes assigned to this bin (1):
- HGO (homogentisate 1,2-dioxygenase)
